Tetrahydrofolate interconversion in Vigna unguiculata

Class: One-carbon metabolism. Proteins placed by automatic annotation (unreviewed entries).

Member: glycine hydroxymethyltransferase (EC 2.1.2.1). Genes: DEO72_LG1g71 (A0A4D6KGZ9), DEO72_LG1g555 (A0A4D6KSX4), DEO72_LG1g1549 (A0A4D6KTP0), DEO72_LG2g2281 (A0A4D6L005), DEO72_LG2g3946 (A0A4D6L546), DEO72_LG7g2053 (A0A4D6MH53), DEO72_LG11g38 (A0A4D6NH93), DEO72_LG11g2845 (A0A4D6NPQ0), DEO72_LG11g2844 (A0A4D6NS81)
  (6R)-5,10-methylene-5,6,7,8-tetrahydrofolate + glycine + H2O = (6S)-5,6,7,8-tetrahydrofolate + L-serine [RHEA:15481]
Member: methylenetetrahydrofolate reductase (NADH) (EC 1.5.1.54); methylenetetrahydrofolate reductase [NAD(P)H] (EC 1.5.1.20). Genes: DEO72_LG9g5 (A0A4D6MYP3)
  (6S)-5-methyl-5,6,7,8-tetrahydrofolate + NAD(+) = (6R)-5,10-methylene-5,6,7,8-tetrahydrofolate + NADH + H(+) [RHEA:19821]
Member: formate--tetrahydrofolate ligase (EC 6.3.4.3). Genes: DEO72_LG9g723 (A0A4D6MXC4)
  (6S)-5,6,7,8-tetrahydrofolate + formate + ATP = (6R)-10-formyltetrahydrofolate + ADP + phosphate [RHEA:20221]
Other members. Genes: DEO72_LG3g1007 (A0A4D6LDY2)
